Riboflavin biosynthesis in Desulfonatronum thiosulfatophilum

Class: Cofactor biosynthesis. Proteins placed by automatic annotation (unreviewed entries).

Sub-pathway: 2-hydroxy-3-oxobutyl phosphate from D-ribulose 5-phosphate
Step 1 of 1: 3,4-dihydroxy-2-butanone-4-phosphate synthase (EC 4.1.99.12); GTP cyclohydrolase II (EC 3.5.4.25). Genes: ribBA (SAMN05660653_02425, A0A1G6DWP2)
  D-ribulose 5-phosphate = (2S)-2-hydroxy-3-oxobutyl phosphate + formate + H(+) [RHEA:18457]
  GTP + 4 H2O = 2,5-diamino-6-hydroxy-4-(5-phosphoribosylamino)-pyrimidine + formate + 2 phosphate + 3 H(+) [RHEA:23704]

Sub-pathway: 5-amino-6-(D-ribitylamino)uracil from GTP
Step 2 of 4: diaminohydroxyphosphoribosylaminopyrimidine deaminase (EC 3.5.4.26); 5-amino-6-(5-phosphoribosylamino)uracil reductase (EC 1.1.1.193). Genes: SAMN05660653_02427 (A0A1G6DWT2)
  2,5-diamino-6-hydroxy-4-(5-phosphoribosylamino)-pyrimidine + H2O + H(+) = 5-amino-6-(5-phospho-D-ribosylamino)uracil + NH4(+) [RHEA:21868]
  5-amino-6-(5-phospho-D-ribitylamino)uracil + NADP(+) = 5-amino-6-(5-phospho-D-ribosylamino)uracil + NADPH + H(+) [RHEA:17845]

Sub-pathway: riboflavin from 2-hydroxy-3-oxobutyl phosphate and 5-amino-6-(D-ribitylamino)uracil
Step 1 of 2: 6,7-dimethyl-8-ribityllumazine synthase (EC 2.5.1.78). Genes: ribH (SAMN05660653_02424, A0A1G6DWN4)
  (2S)-2-hydroxy-3-oxobutyl phosphate + 5-amino-6-(D-ribitylamino)uracil = 6,7-dimethyl-8-(1-D-ribityl)lumazine + phosphate + 2 H2O + H(+) [RHEA:26152]
